Alanine, aspartate and glutamate metabolism - Aythya fuligula (tufted duck)
KEGG pathway aful00250
Organism: Aythya fuligula (tufted duck) (Eukaryotes > Animals > Birds > Anseriformes)
The steps and any description are KEGG's general ones. This genome's genes are matched to them by orthology.
Class: Metabolism > Amino acid metabolism

## GABA (gamma-Aminobutyrate) shunt (module M00027, complete in this genome)
1) L-Glutamate => 4-Aminobutanoate. L-Glutamate <=> 4-Aminobutanoate + CO2 (R00261, EC 4.1.1.15). Catalysed by glutamate decarboxylase: GAD1 (116490797), GAD2 (116486104).
2) 4-Aminobutanoate <=> Succinate semialdehyde. 4-Aminobutanoate + 2-Oxoglutarate <=> Succinate semialdehyde + L-Glutamate (R01648, EC 2.6.1.19). Catalysed by 4-aminobutyrate aminotransferase / (S)-3-amino-2-methylpropionate transaminase: ABAT (116495190).
3) Succinate semialdehyde => Succinate. Succinate semialdehyde + NAD+ + H2O <=> Succinate + NADH + H+ (R00713, EC 1.2.1.24). Catalysed by succinate-semialdehyde dehydrogenase: ALDH5A1 (116485416).

## Further reactions
  L-Glutamate <=> Ammonia + 2-Oxoglutarate. L-Glutamate + NAD+ + H2O <=> 2-Oxoglutarate + Ammonia + NADH + H+ (R00243, EC 1.4.1.3). Catalysed by glutamate dehydrogenase (NAD(P)+): 116494974, GLUD1 (116491221).
  L-Glutamate <=> Ammonia + 2-Oxoglutarate. L-Glutamate + NADP+ + H2O <=> 2-Oxoglutarate + Ammonia + NADPH + H+ (R00248, EC 1.4.1.3). Catalysed by glutamate dehydrogenase (NAD(P)+): 116494974, GLUD1.
  L-Glutamate => L-Glutamine. ATP + L-Glutamate + Ammonia <=> ADP + Orthophosphate + L-Glutamine (R00253, EC 6.3.1.2). Catalysed by glutamine synthetase: GLUL (116492108), 116496921.
  L-Glutamine => Ammonia + L-Glutamate. L-Glutamine + H2O <=> L-Glutamate + Ammonia (R00256, EC 3.5.1.2, 6.3.5.5). Catalysed by glutaminase: GLS (116490501); carbamoyl-phosphate synthase / aspartate carbamoyltransferase / dihydroorotase: CAD (116488248).
  Ammonia => Carbamoyl phosphate. 2 ATP + Ammonia + CO2 + H2O <=> 2 ADP + Orthophosphate + Carbamoyl phosphate (R00149, EC 6.3.4.16). Catalysed by carbamoyl-phosphate synthase (ammonia): CPS1 (116490822).
  L-Glutamine => Carbamoyl phosphate. 2 ATP + L-Glutamine + HCO3- + H2O <=> 2 ADP + Orthophosphate + L-Glutamate + Carbamoyl phosphate (R00575, EC 6.3.5.5). Catalysed by carbamoyl-phosphate synthase / aspartate carbamoyltransferase / dihydroorotase: CAD.
  2-Oxoglutaramate => 2-Oxoglutarate. 2-Oxoglutaramate + H2O <=> 2-Oxoglutarate + Ammonia (R00269, EC 3.5.1.3). Catalysed by omega-amidase: NIT2 (116486393).
  L-Glutamine => D-Glucosamine 6-phosphate. L-Glutamine + D-Fructose 6-phosphate <=> L-Glutamate + D-Glucosamine 6-phosphate (R00768, EC 2.6.1.16). Catalysed by glutamine---fructose-6-phosphate transaminase (isomerizing): GFPT2 (116495013), GFPT1 (116499294).
  L-Glutamine => 5-Phosphoribosylamine. 5-Phosphoribosylamine + Diphosphate + L-Glutamate <=> L-Glutamine + 5-Phospho-alpha-D-ribose 1-diphosphate + H2O (R01072, EC 2.4.2.14). Catalysed by amidophosphoribosyltransferase: PPAT (116488854).
  (S)-1-Pyrroline-5-carboxylate <=> L-Glutamate. (S)-1-Pyrroline-5-carboxylate + NAD+ + 2 H2O <=> L-Glutamate + NADH + H+ (R00707, EC 1.2.1.88). Catalysed by 1-pyrroline-5-carboxylate dehydrogenase: ALDH4A1 (116497624).
  (S)-1-Pyrroline-5-carboxylate <=> L-Glutamate. (S)-1-Pyrroline-5-carboxylate + NADP+ + 2 H2O <=> L-Glutamate + NADPH + H+ (R00708, EC 1.2.1.88). Catalysed by 1-pyrroline-5-carboxylate dehydrogenase: ALDH4A1.
  Citrate => beta-Citryl-L-glutamate. ATP + Citrate + L-Glutamate <=> ADP + Orthophosphate + beta-Citryl-L-glutamate (R10677, EC 6.3.1.17). Catalysed by beta-citrylglutamate/N-acetylaspartylglutamate synthase: RIMKLB (116490791).
  L-Alanine <=> Pyruvate. L-Alanine + 2-Oxoglutarate <=> Pyruvate + L-Glutamate (R00258, EC 2.6.1.2). Catalysed by alanine transaminase: GPT2 (116493877), GPT (116486202).
  L-Alanine => Pyruvate. L-Alanine + Glyoxylate <=> Pyruvate + Glycine (R00369, EC 2.6.1.44). Catalysed by alanine-glyoxylate transaminase / (R)-3-amino-2-methylpropionate-pyruvate transaminase: AGXT2 (116500789); alanine-glyoxylate transaminase / serine-glyoxylate transaminase / serine-pyruvate transaminase: AGXT (116492735).
  2-Oxosuccinamate => Oxaloacetate. 2-Oxosuccinamate + H2O <=> Oxaloacetate + Ammonia (R00348, EC 3.5.1.3). Catalysed by omega-amidase: NIT2.
  L-Aspartate <=> Oxaloacetate. L-Aspartate + 2-Oxoglutarate <=> Oxaloacetate + L-Glutamate (R00355, EC 2.6.1.1). Catalysed by aspartate aminotransferase, cytoplasmic: GOT1 (116491560); aspartate aminotransferase, mitochondrial: GOT2 (116494014).
  L-Aspartate => Oxaloacetate. L-Aspartate + H2O + Oxygen <=> Oxaloacetate + Ammonia + Hydrogen peroxide (R00357, EC 1.4.3.2). Catalysed by L-amino-acid oxidase: IL4I1 (116500228).
  D-Aspartate => Oxaloacetate. D-Aspartate + H2O + Oxygen <=> Oxaloacetate + Ammonia + Hydrogen peroxide (R00359, EC 1.4.3.1). Catalysed by D-aspartate oxidase: DDO (116487013).
  L-Asparagine => L-Aspartate. L-Asparagine + H2O <=> L-Aspartate + Ammonia (R00485, EC 3.5.1.1). Catalysed by L-asparaginase / beta-aspartyl-peptidase: ASRGL1 (116488017).
  L-Aspartate => N-Acetyl-L-aspartate. Acetyl-CoA + L-Aspartate <=> CoA + N-Acetyl-L-aspartate (R00487, EC 2.3.1.17). Catalysed by aspartate N-acetyltransferase: ASPNAT (116488859).
  N-Acetyl-L-aspartate => L-Aspartate. N-Acetyl-L-aspartate + H2O <=> Acetate + L-Aspartate (R00488, EC 3.5.1.15). Catalysed by aspartoacylase: ASPA (116497174).
  L-Aspartate <=> L-Asparagine. ATP + L-Aspartate + L-Glutamine + H2O <=> AMP + Diphosphate + L-Asparagine + L-Glutamate (R00578, EC 6.3.5.4). Catalysed by asparagine synthase (glutamine-hydrolysing): ASNS (116486148).
  L-Aspartate => N6-(1,2-Dicarboxyethyl)-AMP. GTP + IMP + L-Aspartate <=> GDP + Orthophosphate + N6-(1,2-Dicarboxyethyl)-AMP (R01135, EC 6.3.4.4). Catalysed by adenylosuccinate synthase: ADSS2 (116487701), ADSS1 (116490181).
  N6-(1,2-Dicarboxyethyl)-AMP => Fumarate. N6-(1,2-Dicarboxyethyl)-AMP <=> Fumarate + AMP (R01083, EC 4.3.2.2). Catalysed by adenylosuccinate lyase: ADSL (116492550).
  L-Aspartate => N-Carbamoyl-L-aspartate. Carbamoyl phosphate + L-Aspartate <=> Orthophosphate + N-Carbamoyl-L-aspartate (R01397, EC 2.1.3.2). Catalysed by carbamoyl-phosphate synthase / aspartate carbamoyltransferase / dihydroorotase: CAD.
  L-Aspartate => N-(L-Arginino)succinate. ATP + L-Citrulline + L-Aspartate <=> AMP + Diphosphate + N-(L-Arginino)succinate (R01954, EC 6.3.4.5). Catalysed by argininosuccinate synthase: ASS1 (116496904).
  N-(L-Arginino)succinate => Fumarate. N-(L-Arginino)succinate <=> Fumarate + L-Arginine (R01086, EC 4.3.2.1). Catalysed by argininosuccinate lyase: 116497445, 116497446.
  N-Acetyl-L-aspartate => N-Acetylaspartylglutamate. ATP + N-Acetyl-L-aspartate + L-Glutamate <=> ADP + Orthophosphate + N-Acetylaspartylglutamate (R10678, EC 6.3.2.41). Catalysed by beta-citrylglutamate/N-acetylaspartylglutamate synthase: RIMKLB.
  N-Acetylaspartylglutamate => N-Acetyl-L-aspartate. N-Acetylaspartylglutamate + H2O <=> N-Acetyl-L-aspartate + L-Glutamate (R10687, EC 3.4.17.21). Catalysed by glutamate carboxypeptidase II (folate hydrolase 1): 116489852.
  N-Acetylaspartylglutamylglutamate => N-Acetylaspartylglutamate. N-Acetylaspartylglutamylglutamate + H2O <=> N-Acetylaspartylglutamate + L-Glutamate (R10688, EC 3.4.17.21). Catalysed by glutamate carboxypeptidase II (folate hydrolase 1): 116489852.

## Modules complete in this genome
  GABA (gamma-Aminobutyrate) shunt (M00027)
